A KEGG organism pathway
Organism: Sodalis praecaptivus (Prokaryotes > Bacteria > Enterobacteria > Sodalis)
Projected from a reference pathway through KEGG orthologs, so not all of it need apply to this organism.

## Reactions
* beta-Alanine <=> 3-Oxopropanoate. beta-Alanine + 2-Oxoglutarate <=> 3-Oxopropanoate + L-Glutamate (R00908, EC 2.6.1.19). Catalysed by 4-aminobutyrate aminotransferase: Sant_2160.
* beta-Alanine => Pantothenate. ATP + (R)-Pantoate + beta-Alanine <=> AMP + Diphosphate + Pantothenate (R02473, EC 6.3.2.1). Catalysed by pantoate--beta-alanine ligase: panC (Sant_3310).
* L-Aspartate => beta-Alanine. L-Aspartate <=> beta-Alanine + CO2 (R00489, EC 4.1.1.11). Catalysed by aspartate 1-decarboxylase: panD (Sant_3311).
* 3-Ureidopropionate <=> beta-Alanine. 3-Ureidopropionate + H2O <=> beta-Alanine + CO2 + Ammonia (R00905, EC 3.5.1.6). Catalysed by beta-ureidopropionase / N-carbamoyl-L-amino-acid hydrolase: Sant_1760, Sant_P0040, Sant_P0347.
* 3-Aminopropanal => beta-Alanine. 3-Aminopropanal + NAD+ + H2O <=> beta-Alanine + NADH + H+ (R00904, EC 1.2.1.3). Catalysed by aldehyde dehydrogenase (NAD+): Sant_0684, Sant_P0356.
* 4-Aminobutyraldehyde => 4-Aminobutanoate. 4-Aminobutyraldehyde + NAD+ + H2O <=> 4-Aminobutanoate + NADH + H+ (R02549, EC 1.2.1.19, 1.2.1.3). Catalysed by aldehyde dehydrogenase (NAD+): Sant_0684, Sant_P0356; aminobutyraldehyde dehydrogenase: Sant_1574.

## Compounds on the reference map, across all species
Acetyl-CoA; L-Aspartate; Malonyl-CoA; beta-Alanine; Propanoyl-CoA; Uracil; L-Histidine; 3-Oxopropanoate; Spermidine; 4-Aminobutanoate; Malonate; Carnosine; 5,6-Dihydrouracil; 4-Aminobutyraldehyde; Spermine; Propynoate; Pantothenate; Propenoyl-CoA; 1,3-Diaminopropane; 3-Hydroxypropanoate; N-Acetyl-beta-alanine; beta-Alanyl-N(pi)-methyl-L-histidine; beta-Alanyl-CoA; 3-Ureidopropionate; D-4'-Phosphopantothenate; Quinolinate; beta-Alanyl-L-arginine; beta-Alanyl-L-lysine; 3-Aminopropanal; 3-Hydroxypropionyl-CoA; beta-Nitropropanoate; 3-Aminopropiononitrile

Name of this pathway: beta-Alanine metabolism - Sodalis praecaptivus
KEGG pathway sod00410
Class: Metabolism > Metabolism of other amino acids

## Related pathways
* Fatty acid biosynthesis; Pyrimidine metabolism; Alanine, aspartate and glutamate metabolism; Arginine and proline metabolism; Cyanoamino acid metabolism; Propanoate metabolism; Pantothenate and CoA biosynthesis
